Bacterial chemotaxis - Cycloclasticus sp. P1
KEGG pathway cyq02030
Organism: Cycloclasticus sp. P1 (Prokaryotes > Bacteria > other Gammaproteobacteria > Cycloclasticus)
Derived from the reference map by orthology, which does not show that the pathway is active here.
Class: Cellular Processes > Cell motility

Chemotaxis is the process by which cells sense chemical gradients in their environment and then move towards more favorable conditions. In chemotaxis, events at the receptors control autophosphorylation of the CheA histidine kinase, and the phosphohistidine is the substrate for the response regulator CheY, which catalyzes the transfer of the phosphoryl group to a conserved aspartate. The resulting CheY-P can interact with the switch mechanism in the motor. This interaction causes a change in behavior, such as in direction or speed of rotation of flagella.

Interactions and regulation (reference wiring, genes placed by orthology):
The complex of Q91_1541 [fliN] + Q91_1542 [fliM] + Q91_0718 [fliG] acts indirectly on the complex of motC/Q91_2009 [motA]/Q91_0315 [motA] + motB/Q91_1529 [motB]/Q91_0316 [motB].

Genes:
Q91_0718: Flagellar motor switch protein G [K02410]
Q91_1542: Flagellar motor switch protein FliM [K02416]
Q91_1541: Flagellar motor switch phosphatase FliY [K02417]
motC (Q91_1530): chemotaxis transmembrane proton channel [K02556]
Q91_2009: MotA/TolQ/ExbB proton channel [K02556]
Q91_0315: MotA/TolQ/ExbB proton channel [K02556]
Q91_1529: MotB protein [K02557]
motB (Q91_2008): Flagellar motor protein MotB [K02557]
Q91_0316: OmpA/MotB domain protein [K02557]
